Pathway: Other glycan degradation - Apostichopus japonicus (Japanese sea cucumber)
KEGG pathway ajj00511
Organism: Apostichopus japonicus (Japanese sea cucumber) (Eukaryotes > Animals > other Deuterostomes > Echinoderms)
Projected from a reference pathway through KEGG orthologs, so not all of it need apply to this organism.
Only part of this genome's gene assignments is listed here.
Class: Metabolism > Glycan biosynthesis and metabolism

Genes:
- 139963809: sialidase-1-like [K01186; EC 3.2.1.18]
- 139964346: sialidase-1-like [K01186; EC 3.2.1.18]
- 139975321: sialidase-1-like [K01186; EC 3.2.1.18]
- 139971145: alpha-mannosidase 2C1-like isoform X1 [K01191; EC 3.2.1.24]
- 139975961: beta-mannosidase-like [K01192; EC 3.2.1.25]
- 139978261: lysosomal acid glucosylceramidase-like [K01201; EC 3.2.1.45]
- 139978667: lysosomal acid glucosylceramidase-like [K01201; EC 3.2.1.45]
- 139978668: lysosomal acid glucosylceramidase-like [K01201; EC 3.2.1.45]
- 139959421: alpha-L-fucosidase-like isoform X1 [K01206; EC 3.2.1.51]
- 139960153: alpha-L-fucosidase-like [K01206; EC 3.2.1.51]
- 139960542: alpha-L-fucosidase-like isoform X1 [K01206; EC 3.2.1.51]
- 139960543: alpha-L-fucosidase-like isoform X1 [K01206; EC 3.2.1.51]
- 139960029: cytosolic endo-beta-N-acetylglucosaminidase-like [K01227; EC 3.2.1.96]
- 139979662: N(4)-(Beta-N-acetylglucosaminyl)-L-asparaginase- like [K01444; EC 3.5.1.26]
- 139958619: beta-galactosidase-like isoform X1 [K12309; EC 3.2.1.23]
- 139958663: beta-galactosidase-like [K12309; EC 3.2.1.23]
- 139969128: lysosomal alpha-mannosidase-like isoform X1 [K12311; EC 3.2.1.24]
- 139966538: sialidase-2-like [K12357; EC 3.2.1.18]
- 139967694: sialidase-3-like [K12357; EC 3.2.1.18]
- 139967697: sialidase-3-like isoform X1 [K12357; EC 3.2.1.18]
- 139967698: sialidase-2-like [K12357; EC 3.2.1.18]
- 139970797: sialidase-3-like isoform X1 [K12357; EC 3.2.1.18]
- 139978303: beta-hexosaminidase subunit beta-like isoform X1 [K12373; EC 3.2.1.52]
- 139959344: hexosaminidase D-like [K14459; EC 3.2.1.52]
- 139979123: non-lysosomal glucosylceramidase-like [K17108; EC 3.2.1.45]
